One subsystem of EMBL GEMs Arenibacter algicola SMS7, a genome-scale metabolic model of Arenibacter algicola SMS7: 68 reactions and 5 genes.
The model file names no subsystems; reactions are grouped by the subsystem or pathway that their identifiers have in BiGG, VMH, KEGG or MetaCyc, so a group may be only a fragment of its pathway.

1. 3 hydroxyphenylacetic acid transport via diffusion extracellular to periplasm
   3 Hydroxyphenylacetic acid [extracellular space] <-> 3 Hydroxyphenylacetic acid [periplasm]
   Genes: WP_093977960.1

2. 5-Dehydro-D-gluconate transport via diffusion (extracellular to periplasm)
   5-Dehydro-D-gluconate [extracellular space] <-> 5-Dehydro-D-gluconate [periplasm]

3. Acetate transport via diffusion (extracellular to periplasm)
   Acetate [extracellular space] <-> Acetate [periplasm]
   Genes: WP_093977628.1 or WP_093978663.1

4. D-alanyl-D-alanine (DalaDala) transport via diffusion (extracellular to periplasm)
   D-Alanyl-D-alanine [extracellular space] <-> D-Alanyl-D-alanine [periplasm]

5. L-arabinose transport via diffusion (extracellular to periplasm)
   L-Arabinose [extracellular space] <-> L-Arabinose [periplasm]

6. L-asparagine transport via diffusion (extracellular to periplasm)
   L-Asparagine [extracellular space] <-> L-Asparagine [periplasm]

7. Arsenite transport via diffusion (extracellular to periplasm)
   Arsenite [extracellular space] <-> Arsenite [periplasm]

8. Butyrate transport via diffusion (extracellular to periplasm)
   Butyrate (n-C4:0) [extracellular space] <-> Butyrate (n-C4:0) [periplasm]
   Genes: WP_093977628.1 or WP_093978663.1

9. Calcium (Ca+2) transport via diffusion (extracellular to periplasm), EC 3.6.3.8
   Calcium [extracellular space] <-> Calcium [periplasm]
   Genes: WP_093977628.1 or WP_093978663.1

10. Cadmium (Cd+2) transport via diffusion (extracellular to periplasm)
   Cadmium [extracellular space] <-> Cadmium [periplasm]
   Genes: WP_093977628.1 or WP_093978663.1

11. Citrate transport via diffusion (extracellular to periplasm)
   Citrate [extracellular space] <-> Citrate [periplasm]

12. Cellobiose transport transport via diffusion extracellular to periplasm
   Cellobiose [extracellular space] <-> Cellobiose [periplasm]
   Genes: WP_093977960.1

13. Cellobiose transport via permease
   Cellobiose [periplasm] -> Cellobiose [cytosol]

14. Chloride (Cl-1) transport via diffusion (extracellular to periplasm)
   Chloride [extracellular space] <-> Chloride [periplasm]
   Genes: WP_093977628.1 or WP_093978663.1

15. CO2 transport via diffusion (extracellular to periplasm)
   CO2 [extracellular space] <-> CO2 [periplasm]
   Genes: WP_093977628.1 or WP_093978663.1

16. Cobalt (Co+2) transport via diffusion (extracellular to periplasm)
   Co2+ [extracellular space] <-> Co2+ [periplasm]
   Genes: WP_093977628.1 or WP_093978663.1

17. Copper (Cu+2) transport via diffusion (extracellular to periplasm)
   Cu2+ [extracellular space] <-> Cu2+ [periplasm]
   Genes: WP_093977628.1 or WP_093978663.1

18. Copper (Cu+1) transport via diffusion (extracellular to periplasm)
   Cu+ [extracellular space] <-> Cu+ [periplasm]
   Genes: WP_093977628.1 or WP_093978663.1

19. D-arabinose transport via diffusion (extracellular to periplasm)
   D Arabinose [extracellular space] <-> D Arabinose [periplasm]
   Genes: WP_093977960.1

20. Decanoate transport via diffusion (extracellular to periplasm)
   Decanoate (n-C10:0) [extracellular space] <-> Decanoate (n-C10:0) [periplasm]

21. Deoxyribose transport via diffusion extracellular to periplasm
   Deoxyribose [extracellular space] <-> Deoxyribose [periplasm]

22. Ethanol transport via diffusion (extracellular to periplasm)
   Ethanol [extracellular space] <-> Ethanol [periplasm]
   Genes: WP_093977628.1 or WP_093978663.1

23. Iron (II) transport via diffusion (extracellular to periplasm)
   Fe2+ [extracellular space] <-> Fe2+ [periplasm]
   Genes: WP_093977628.1 or WP_093978663.1

24. Iron (III) transport via diffusion (extracellular to periplasm)
   Fe3+ [extracellular space] <-> Fe3+ [periplasm]
   Genes: WP_093977628.1 or WP_093978663.1

25. Formate transport via diffusion (extracellular to periplasm)
   Formate [extracellular space] <-> Formate [periplasm]
   Genes: WP_093977628.1 or WP_093978663.1

26. L-fucose transport via diffusion (extracellular to periplasm)
   L-Fucose [extracellular space] <-> L-Fucose [periplasm]

27. D-galactose transport via diffusion (extracellular to periplasm)
   D-Galactose [extracellular space] <-> D-Galactose [periplasm]

28. D-galacturonate transport via diffusion (extracellular to periplasm)
   D-Galacturonate [extracellular space] <-> D-Galacturonate [periplasm]
   Genes: WP_093977628.1 or WP_093978663.1

29. Glucose transport via diffusion (extracellular to periplasm)
   D-Glucose [extracellular space] <-> D-Glucose [periplasm]

30. D-glucuronat transport via diffusion (extracellular to periplasm)
   D-Glucuronate [extracellular space] <-> D-Glucuronate [periplasm]
   Genes: WP_093977628.1 or WP_093978663.1

31. L-glutamine transport via diffusion (extracellular to periplasm)
   L-Glutamine [extracellular space] <-> L-Glutamine [periplasm]

32. Glycerol-3-phosphate transport via diffusion (extracellular to periplasm)
   Glycerol 3-phosphate [extracellular space] <-> Glycerol 3-phosphate [periplasm]

33. Glycolate transport via diffusion (extracellular to periplasm)
   Glycolate [extracellular space] <-> Glycolate [periplasm]

34. Glycerol transport via diffusion (extracellular to periplasm)
   Glycerol [extracellular space] <-> Glycerol [periplasm]
   Genes: WP_093977628.1 or WP_093978663.1

35. Glutathione transport via diffusion (extracellular to periplasm)
   Reduced glutathione [extracellular space] <-> Reduced glutathione [periplasm]

36. H2O transport via diffusion (extracellular to periplasm)
   H2O [extracellular space] <-> H2O [periplasm]
   Genes: WP_093977628.1 or WP_093978663.1 or WP_093980499.1 or WP_093980618.1 (can also be spontaneous)

37. Hydrogen transport via diffusion (extracellular to periplasm)
   H2 [extracellular space] <-> H2 [periplasm]
   Genes: WP_093977628.1 or WP_093978663.1

38. Mercury (Hg+2) transport via diffusion (extracellular to periplasm)
   Hg2+ [extracellular space] <-> Hg2+ [periplasm]

39. Proton transport via diffusion (extracellular to periplasm)
   H+ [extracellular space] <-> H+ [periplasm]
   Genes: WP_093977628.1 or WP_093978663.1

40. Hypoxanthine transport via diffusion (extracellular to periplasm)
   Hypoxanthine [extracellular space] <-> Hypoxanthine [periplasm]
   Genes: WP_093977628.1 or WP_093978663.1

41. L-idonate transport via diffusion (extracellular to periplasm)
   L-Idonate [extracellular space] <-> L-Idonate [periplasm]

42. L-isoleucine transport via diffusion (extracellular to periplasm)
   L-Isoleucine [extracellular space] <-> L-Isoleucine [periplasm]
   Genes: WP_093977628.1 or WP_093978663.1

43. Inositol transport via diffusion (extracellular to periplasm)
   Myo-Inositol [extracellular space] <-> Myo-Inositol [periplasm]

44. Potassium transport via diffusion (extracellular to periplasm)
   Potassium [extracellular space] <-> Potassium [periplasm]
   Genes: WP_093977628.1 or WP_093978663.1

45. L-alanyl-D-glutamate transport via diffusion (extracellular to periplasm)
   L-alanine-D-glutamate [extracellular space] <-> L-alanine-D-glutamate [periplasm]

46. L-leucine transport via diffusion (extracellular to periplasm)
   L-Leucine [extracellular space] <-> L-Leucine [periplasm]
   Genes: WP_093977628.1 or WP_093978663.1

47. L-lysine transport via diffusion (extracellular to periplasm)
   L-Lysine [extracellular space] <-> L-Lysine [periplasm]
   Genes: WP_093977628.1 or WP_093978663.1

48. Methanol transport via diffusion (extracellular to periplasm)
   Methanol [extracellular space] <-> Methanol [periplasm]
   Genes: WP_093977628.1 or WP_093978663.1

49. Magnesium (Mg+2) transport via diffusion (extracellular to periplasm)
   Magnesium [extracellular space] <-> Magnesium [periplasm]
   Genes: WP_093977628.1 or WP_093978663.1

50. Manganese (Mn+2) transport via diffusion (extracellular to periplasm)
   Mn2+ [extracellular space] <-> Mn2+ [periplasm]
   Genes: WP_093977628.1 or WP_093978663.1

51. Sodium transport via diffusion (extracellular to periplasm)
   Sodium [extracellular space] <-> Sodium [periplasm]
   Genes: WP_093977628.1 or WP_093978663.1

52. Ammonia transport via diffusion (extracellular to periplasm)
   Ammonium [extracellular space] <-> Ammonium [periplasm]
   Genes: WP_093977628.1 or WP_093978663.1 (can also be spontaneous)

53. Nickel transport via diffusion (extracellular to periplasm)
   Nickel [extracellular space] <-> Nickel [periplasm]
   Genes: WP_093977628.1 or WP_093978663.1

54. Nitrite transport via diffusion (extracellular to periplasm)
   Nitrite [extracellular space] <-> Nitrite [periplasm]
   Genes: WP_093977628.1 or WP_093978663.1

55. Nitrate transport via diffusion (extracellular to periplasm)
   Nitrate [extracellular space] <-> Nitrate [periplasm]
   Genes: WP_093977628.1 or WP_093978663.1

56. Octanoate transport via diffusion (extracellular to periplasm)
   Octanoate (n-C8:0) [extracellular space] <-> Octanoate (n-C8:0) [periplasm]

57. Phosphate transport via diffusion (extracellular to periplasm)
   Phosphate [extracellular space] <-> Phosphate [periplasm]
   Genes: WP_093977628.1 or WP_093978663.1

58. Propionate transport via diffusion
   Propionate (n-C3:0) [extracellular space] <-> Propionate (n-C3:0) [periplasm]
   Genes: WP_093977628.1 or WP_093978663.1

59. L-Prolinylglycine transport via diffusion (extracellular to periplasm)
   L-Prolinylglycine [extracellular space] <-> L-Prolinylglycine [periplasm]

60. Pyruvate transport via diffusion (extracellular to periplasm)
   Pyruvate [extracellular space] <-> Pyruvate [periplasm]
   Genes: WP_093977628.1 or WP_093978663.1

61. Raffinose transport transport via diffusion extracellular to periplasm
   Raffinose [extracellular space] <-> Raffinose [periplasm]
   Genes: WP_093977960.1

62. Sulfate transport via diffusion (extracellular to periplasm)
   Sulfate [extracellular space] <-> Sulfate [periplasm]
   Genes: WP_093977628.1 or WP_093978663.1

63. Succinate transport via diffusion (extracellular to periplasm)
   Succinate [extracellular space] <-> Succinate [periplasm]

64. Taurine transport via diffusion (extracellular to periplasm)
   Taurine [extracellular space] <-> Taurine [periplasm]
   Genes: WP_093977628.1 or WP_093978663.1

65. L-valine transport via diffusion (extracellular to periplasm)
   L-Valine [extracellular space] <-> L-Valine [periplasm]
   Genes: WP_093977628.1 or WP_093978663.1

66. D-xylose transport via diffusion (extracellular to periplasm)
   D-Xylose [extracellular space] <-> D-Xylose [periplasm]

67. L-xylulose transport via diffusion (extracellular to periplasm)
   L-Xylulose [extracellular space] <-> L-Xylulose [periplasm]

68. Zinc (Zn+2) transport via diffusion (extracellular to periplasm)
   Zinc [extracellular space] <-> Zinc [periplasm]
   Genes: WP_093977628.1 or WP_093978663.1

Subsystem: Transport, Outer Membrane Porin